EMBL GEMs Pseudoalteromonas ulvae TC14: Nucleotides
Organism: Pseudoalteromonas ulvae TC14
3 reactions and 3 genes.
The model file names no subsystems; reactions are grouped by the subsystem or pathway that their identifiers have in BiGG, VMH, KEGG or MetaCyc, so a group may be only a fragment of its pathway.

reaction | equation | compartment | EC | gene rule | PMID
CPK1: Adenylate kinase | CMP + CTP <=> 2 CDP | cytosol | - | WP_086743651.1 | -
CYTK2_1: Adenylate kinase | CTP + DCMP <=> CDP + DCDP | cytosol | - | WP_086743651.1 | -
SADT: Sulfate adenylyltransferase | ATP + H+ + Sulfate => Adenosine 5'-phosphosulfate + Diphosphate | cytosol | 2.7.7.4 | WP_086745882.1 and WP_086745883.1 | -

Genes: WP_086743651.1, WP_086745882.1, WP_086745883.1